# Biotin metabolism - Aquella oligotrophica
KEGG pathway nba00780
Organism: Aquella oligotrophica (Prokaryotes > Bacteria > Betaproteobacteria > Aquella)
Genes are placed on KEGG's reference pathway by orthology. The organism may not use every step.
Class: Metabolism > Metabolism of cofactors and vitamins

## Pimeloyl-ACP biosynthesis, BioC-BioH pathway, malonyl-ACP => pimeloyl-ACP (module M00572, complete in this genome)
(1) Malonyl-[acyl-carrier protein] => Malonyl-[acp] methyl ester. S-Adenosyl-L-methionine + Malonyl-[acyl-carrier protein] <=> S-Adenosyl-L-homocysteine + Malonyl-[acp] methyl ester (R09543, EC 2.1.1.197). Catalysed by malonyl-CoA O-methyltransferase: CUN60_01775, CUN60_11930.
(2) Malonyl-[acp] methyl ester => 3-Ketoglutaryl-[acp] methyl ester. Malonyl-[acp] methyl ester + Malonyl-[acyl-carrier protein] <=> 3-Ketoglutaryl-[acp] methyl ester + CO2 + Acyl-carrier protein (R10115, EC 2.3.1.179). Catalysed by 3-oxoacyl-[acyl-carrier-protein] synthase II: fabF (CUN60_12125).
(3) 3-Ketoglutaryl-[acp] methyl ester => 3-Hydroxyglutaryl-[acp] methyl ester. 3-Ketoglutaryl-[acp] methyl ester + NADPH + H+ <=> 3-Hydroxyglutaryl-[acp] methyl ester + NADP+ (R10116, EC 1.1.1.100). Catalysed by 3-oxoacyl-[acyl-carrier protein] reductase: fabG (CUN60_03940).
(4) 3-Hydroxyglutaryl-[acp] methyl ester => Enoylglutaryl-[acp] methyl ester. 3-Hydroxyglutaryl-[acp] methyl ester <=> Enoylglutaryl-[acp] methyl ester + H2O (R10117, EC 4.2.1.59). Catalysed by 3-hydroxyacyl-[acyl-carrier-protein] dehydratase: fabZ (CUN60_09695).
(5) Enoylglutaryl-[acp] methyl ester => Glutaryl-[acp] methyl ester. Enoylglutaryl-[acp] methyl ester + NADPH + H+ <=> Glutaryl-[acp] methyl ester + NADP+ (R10118, EC 1.3.1.10). Catalysed by enoyl-[acyl-carrier protein] reductase I: CUN60_04740.
(6) Glutaryl-[acp] methyl ester => 3-Ketopimeloyl-[acp] methyl ester. Glutaryl-[acp] methyl ester + Malonyl-[acyl-carrier protein] <=> 3-Ketopimeloyl-[acp] methyl ester + CO2 + Acyl-carrier protein (R10119, EC 2.3.1.179). Catalysed by 3-oxoacyl-[acyl-carrier-protein] synthase II: fabF.
(7) 3-Ketopimeloyl-[acp] methyl ester => 3-Hydroxypimeloyl-[acp] methyl ester. 3-Ketopimeloyl-[acp] methyl ester + NADPH + H+ <=> 3-Hydroxypimeloyl-[acp] methyl ester + NADP+ (R10120, EC 1.1.1.100). Catalysed by 3-oxoacyl-[acyl-carrier protein] reductase: fabG.
(8) 3-Hydroxypimeloyl-[acp] methyl ester => Enoylpimeloyl-[acp] methyl ester. 3-Hydroxypimeloyl-[acp] methyl ester <=> Enoylpimeloyl-[acp] methyl ester + H2O (R10121, EC 4.2.1.59). Catalysed by 3-hydroxyacyl-[acyl-carrier-protein] dehydratase: fabZ.
(9) Enoylpimeloyl-[acp] methyl ester => Pimeloyl-[acyl-carrier protein] methyl ester. Enoylpimeloyl-[acp] methyl ester + NADPH + H+ <=> Pimeloyl-[acyl-carrier protein] methyl ester + NADP+ (R10122, EC 1.3.1.10). Catalysed by enoyl-[acyl-carrier protein] reductase I: CUN60_04740.
(10) Pimeloyl-[acyl-carrier protein] methyl ester => Pimeloyl-[acyl-carrier protein]. Pimeloyl-[acyl-carrier protein] methyl ester + H2O <=> Pimeloyl-[acyl-carrier protein] + Methanol (R09725, EC 3.1.1.85). Catalysed by pimeloyl-[acyl-carrier protein] methyl ester esterase: CUN60_01770.

## Biotin biosynthesis, pimeloyl-ACP/CoA => biotin (module M00123, complete in this genome)
(1) Pimeloyl-[acyl-carrier protein] => 8-Amino-7-oxononanoate. Pimeloyl-[acyl-carrier protein] + L-Alanine <=> 8-Amino-7-oxononanoate + Acyl-carrier protein + CO2 (R10124, EC 2.3.1.47). Catalysed by 8-amino-7-oxononanoate synthase: CUN60_01765.
(2) New starting compound: Pimeloyl-CoA => 8-Amino-7-oxononanoate. Pimeloyl-CoA + L-Alanine <=> 8-Amino-7-oxononanoate + CoA + CO2 (R03210, EC 2.3.1.47). Catalysed by 8-amino-7-oxononanoate synthase: CUN60_01765.
(3) 8-Amino-7-oxononanoate => 7,8-Diaminononanoate. S-Adenosyl-L-methionine + 8-Amino-7-oxononanoate <=> S-Adenosyl-4-methylthio-2-oxobutanoate + 7,8-Diaminononanoate (R03231, EC 2.6.1.62). Catalysed by adenosylmethionine---8-amino-7-oxononanoate aminotransferase: CUN60_01785.
(4) 7,8-Diaminononanoate => Dethiobiotin. ATP + 7,8-Diaminononanoate + CO2 <=> ADP + Orthophosphate + Dethiobiotin (R03182, EC 6.3.3.3). Catalysed by dethiobiotin synthetase: bioD (CUN60_01780).
(5) Dethiobiotin => Biotin. Dethiobiotin + Sulfur donor + 2 S-Adenosyl-L-methionine + 2 e- + 2 H+ <=> Biotin + 2 L-Methionine + 2 5'-Deoxyadenosine (R01078, EC 2.8.1.6). Catalysed by biotin synthase: bioB (CUN60_01760).

## Further reactions
- 8-Amino-7-(carboxyamino)nonanoate => Dethiobiotin. 8-Amino-7-(carboxyamino)nonanoate + ATP <=> Dethiobiotin + ADP + Orthophosphate (R12934, EC 6.3.3.3). Catalysed by dethiobiotin synthetase: bioD.
- Biotin => Biotinyl-5'-AMP. ATP + Biotin <=> Diphosphate + Biotinyl-5'-AMP (R01074, EC 6.3.4.15). Catalysed by BirA family transcriptional regulator, biotin operon repressor / biotin---[acetyl-CoA-carboxylase] ligase: CUN60_10000.
- Biotinyl-5'-AMP => Holo-[carboxylase]. Biotinyl-5'-AMP + Apo-[carboxylase] <=> AMP + Holo-[carboxylase] (R05145, EC 6.3.4.15). Catalysed by BirA family transcriptional regulator, biotin operon repressor / biotin---[acetyl-CoA-carboxylase] ligase: CUN60_10000.

## Modules complete in this genome
- Biotin biosynthesis, pimeloyl-ACP/CoA => biotin (M00123)
- Pimeloyl-ACP biosynthesis, BioC-BioH pathway, malonyl-ACP => pimeloyl-ACP (M00572)
